Tricarboxylic acid cycle in Eimeria necatrix

Class: Carbohydrate metabolism. Proteins placed by automatic annotation (unreviewed entries).

Sub-pathway: fumarate from succinate (eukaryal route)
Step 1 of 1: succinate dehydrogenase (EC 1.3.5.1). Genes: ENH_00034270 (U6MFR8)
  a quinone + succinate = fumarate + a quinol [RHEA:40523]

Not placed at a step:
Other members. Genes: ENH_00006690 (U6MD66)
